L-methionine biosynthesis via salvage pathway in Solidesulfovibrio fructosivorans JJ]

Class: Amino-acid biosynthesis. Proteins placed by automatic annotation (unreviewed entries).

Sub-pathway: L-methionine from S-methyl-5-thio-alpha-D-ribose 1-phosphate
Step 1 of 6: S-methyl-5-thioribose-1-phosphate isomerase (EC 5.3.1.23). Genes: mtnA (DesfrDRAFT_2956, E1JZA7)
  5-(methylsulfanyl)-alpha-D-ribose 1-phosphate = 5-(methylsulfanyl)-D-ribulose 1-phosphate [RHEA:19989]
